L-threonine degradation via oxydo-reductase pathway in Fodinibius halophilus

Class: Amino-acid degradation. Proteins placed by automatic annotation (unreviewed entries).

Sub-pathway: glycine from L-threonine
Step 2 of 2: glycine C-acetyltransferase (EC 2.3.1.29). Genes: kbl (G3569_04595, A0A6M1TBF1)
  glycine + acetyl-CoA = (2S)-2-amino-3-oxobutanoate + CoA [RHEA:20736]
